A KEGG organism pathway
Organism: Metabacillus dongyingensis (Prokaryotes > Bacteria > Bacilli > Metabacillus)
Genes are placed on KEGG's reference pathway by orthology. The organism may not use every step.

[Genes]
  secDF (K8L98_18325): protein translocase subunit SecDF [K12257]
  secE (K8L98_00670): preprotein translocase subunit SecE [K03073]
  secG (K8L98_22600): preprotein translocase subunit SecG [K03075]
  secY (K8L98_00845): preprotein translocase subunit SecY [K03076]
  yajC (K8L98_18350): preprotein translocase subunit YajC [K03210]
  yidC (K8L98_13630): membrane protein insertase YidC [K03217]
  spoIIIJ (K8L98_24830): YidC family membrane integrase SpoIIIJ [K03217]
  secA (K8L98_22995): preprotein translocase subunit SecA [K03070; EC 7.4.2.8]
  ftsY (K8L98_10855): signal recognition particle-docking protein FtsY [K03110]
  ffh (K8L98_10865): signal recognition particle protein [K03106; EC 3.6.5.4]
  tatA (K8L98_07135): twin-arginine translocase TatA/TatE family subunit [K03116]
  tatA (K8L98_20765): twin-arginine translocase TatA/TatE family subunit [K03116]
  K8L98_01550: twin-arginine translocase TatA/TatE family subunit [K03116]
  K8L98_02090: twin-arginine translocase TatA/TatE family subunit [K03116]
  tatA (K8L98_03965): twin-arginine translocase TatA/TatE family subunit [K03116]
  K8L98_21815: twin-arginine translocase TatA/TatE family subunit [K03116]
  tatA (K8L98_22535): twin-arginine translocase TatA/TatE family subunit [K03116]
  K8L98_04230: twin-arginine translocase TatA/TatE family subunit [K03116]
  tatC (K8L98_07130): twin-arginine translocase subunit TatC [K03118]
  tatC (K8L98_20760): twin-arginine translocase subunit TatC [K03118]
  tatC (K8L98_01555): twin-arginine translocase subunit TatC [K03118]

This pathway is Bacterial secretion system - Metabacillus dongyingensis.
KEGG pathway mdg03070
Class: Environmental Information Processing > Membrane transport
